A KEGG organism pathway
Organism: Agrobacterium arsenijevicii (Prokaryotes > Bacteria > Alphaproteobacteria > Agrobacterium)
Genes are placed on KEGG's reference pathway by orthology. The organism may not use every step.
Only part of this genome's gene assignments is listed here.

[Interactions and regulation (reference wiring, genes placed by orthology)]
- ampC inhibits beta-Lactam antibiotics.

[Genes]
- nagZ (AB1J11_007025): beta-N-acetylhexosaminidase [K01207; EC 3.2.1.52]
- ampC (AB1J11_018245): beta-lactamase class C [K01467; EC 3.5.2.6]

The pathway described above: beta-Lactam resistance - Agrobacterium arsenijevicii
KEGG pathway aars01501
Class: Human Diseases > Drug resistance: antimicrobial

The beta-lactam antibiotics are the most widely used group of antibiotics, which exert their effect by interfering with the structural crosslinking of peptidoglycans in bacterial cell walls. Over the past decades, a rapid increase in the number of beta-lactam-resistant clinical isolates is observed. Bacterial resistance to beta-lactam antibiotics can be achieved by any of the following strategies: producing inactivating enzymes called beta-lactamases, altering the beta-lactam targets of penicillin-binding proteins (PBPs), reducing transport of beta-lactams into the periplasmic space via changes in porins, and using the mechanisms for exclusion of beta-lactams by way of efflux pumps. Resistance may result from intrinsic properties of organisms, through gene mutations, and through plasmid- and transposon-specified genes.
